Amino sugar and nucleotide sugar metabolism - Staphylococcus schleiferi 2317-03
KEGG pathway sscz00520
Organism: Staphylococcus schleiferi 2317-03 (Prokaryotes > Bacteria > Bacilli > Staphylococcus)
The steps and any description are KEGG's general ones. This genome's genes are matched to them by orthology.
Class: Metabolism > Carbohydrate metabolism

[UDP-MurNAc biosynthesis, Fru-6P => UDP-MurNAc (module M00995, complete in this genome)]
1) D-Fructose 6-phosphate => D-Glucosamine 6-phosphate. L-Glutamine + D-Fructose 6-phosphate <=> L-Glutamate + D-Glucosamine 6-phosphate (R00768, EC 2.6.1.16). Catalysed by glutamine---fructose-6-phosphate transaminase (isomerizing): RN70_03645.
2) D-Glucosamine 6-phosphate <=> alpha-D-Glucosamine 1-phosphate. alpha-D-Glucosamine 1-phosphate <=> D-Glucosamine 6-phosphate (R02060, EC 5.4.2.10). Catalysed by phosphoglucosamine mutase: RN70_03640.
3) alpha-D-Glucosamine 1-phosphate => N-Acetyl-alpha-D-glucosamine 1-phosphate. Acetyl-CoA + alpha-D-Glucosamine 1-phosphate <=> CoA + N-Acetyl-alpha-D-glucosamine 1-phosphate (R05332, EC 2.3.1.157). Catalysed by bifunctional UDP-N-acetylglucosamine pyrophosphorylase / glucosamine-1-phosphate N-acetyltransferase: glmU (RN70_11595).
4) N-Acetyl-alpha-D-glucosamine 1-phosphate => UDP-N-acetyl-alpha-D-glucosamine. UTP + N-Acetyl-alpha-D-glucosamine 1-phosphate <=> Diphosphate + UDP-N-acetyl-alpha-D-glucosamine (R00416, EC 2.7.7.23). Catalysed by bifunctional UDP-N-acetylglucosamine pyrophosphorylase / glucosamine-1-phosphate N-acetyltransferase: glmU.
5) UDP-N-acetyl-alpha-D-glucosamine => UDP-N-acetyl-3-(1-carboxyvinyl)-D-glucosamine. Phosphoenolpyruvate + UDP-N-acetyl-alpha-D-glucosamine <=> UDP-N-acetyl-3-(1-carboxyvinyl)-D-glucosamine + Orthophosphate (R00660, EC 2.5.1.7). Catalysed by UDP-N-acetylglucosamine 1-carboxyvinyltransferase: RN70_03760, RN70_03880.
6) UDP-N-acetyl-3-(1-carboxyvinyl)-D-glucosamine => UDP-N-acetylmuramate. UDP-N-acetylmuramate + NAD+ <=> UDP-N-acetyl-3-(1-carboxyvinyl)-D-glucosamine + NADH + H+ (R03191, EC 1.3.1.98). Catalysed by UDP-N-acetylmuramate dehydrogenase: murB (RN70_10330). Alternatively: UDP-N-acetylmuramate + NADP+ <=> UDP-N-acetyl-3-(1-carboxyvinyl)-D-glucosamine + NADPH + H+ (R03192, EC 1.3.1.98). Catalysed by UDP-N-acetylmuramate dehydrogenase: murB.

[UDP-Glc biosynthesis, Glc => UDP-Glc (module M00549, complete in this genome)]
1) alpha-D-Glucose => alpha-D-Glucose 6-phosphate. ATP + alpha-D-Glucose <=> ADP + alpha-D-Glucose 6-phosphate (R01786, EC 2.7.1.2). Catalysed by glucokinase: RN70_06230.
2) alpha-D-Glucose 6-phosphate <=> D-Glucose 1-phosphate. D-Glucose 1-phosphate <=> alpha-D-Glucose 6-phosphate (R00959, EC 5.4.2.2). Catalysed by phosphoglucomutase: RN70_08985.
3) D-Glucose 1-phosphate <=> UDP-glucose. UTP + D-Glucose 1-phosphate <=> Diphosphate + UDP-glucose (R00289, EC 2.7.7.9). Catalysed by UTP--glucose-1-phosphate uridylyltransferase: RN70_01775.

[UDP-Gal biosynthesis, Gal => UDP-Gal (module M00554, complete in this genome)]
1) alpha-D-Galactose => alpha-D-Galactose 1-phosphate. ATP + alpha-D-Galactose <=> ADP + alpha-D-Galactose 1-phosphate (R01092, EC 2.7.1.6). Catalysed by galactokinase: RN70_03095.
2) alpha-D-Galactose 1-phosphate <=> UDP-alpha-D-galactose. UDP-glucose + alpha-D-Galactose 1-phosphate <=> D-Glucose 1-phosphate + UDP-alpha-D-galactose (R00955, EC 2.7.7.12). Catalysed by UDPglucose--hexose-1-phosphate uridylyltransferase: RN70_03105.

[Further reactions]
* D-Fructose 6-phosphate <=> D-Mannose 6-phosphate. D-Mannose 6-phosphate <=> D-Fructose 6-phosphate (R00772, EC 5.3.1.8). Catalysed by mannose-6-phosphate isomerase: RN70_03665.
* UDP-glucose <=> UDP-alpha-D-galactose (R00291, EC 5.1.3.2). Catalysed by UDP-glucose 4-epimerase: RN70_03100.
* D-Glucosamine 6-phosphate => D-Fructose 6-phosphate. D-Glucosamine 6-phosphate + H2O <=> D-Fructose 6-phosphate + Ammonia (R00765, EC 3.5.99.6). Catalysed by glucosamine-6-phosphate deaminase: RN70_11135.
* UDP-N-acetyl-alpha-D-glucosamine <=> UDP-N-acetyl-D-mannosamine (R00420, EC 5.1.3.14). Catalysed by UDP-N-acetylglucosamine 2-epimerase (non-hydrolysing): RN70_03825.
* N-Acetyl-D-mannosamine 6-phosphate <=> N-Acetyl-D-glucosamine 6-phosphate. N-Acetyl-D-glucosamine 6-phosphate <=> N-Acetyl-D-mannosamine 6-phosphate (R02087, EC 5.1.3.9). Catalysed by N-acylglucosamine-6-phosphate 2-epimerase: RN70_11140.
* N-Acetyl-D-glucosamine 6-phosphate => D-Glucosamine 6-phosphate. N-Acetyl-D-glucosamine 6-phosphate + H2O <=> D-Glucosamine 6-phosphate + Acetate (R02059, EC 3.5.1.25). Catalysed by N-acetylglucosamine-6-phosphate deacetylase: RN70_01135.
* N-Acetyl-D-glucosamine => N-Acetyl-D-glucosamine 6-phosphate. Protein N(pi)-phospho-L-histidine + N-Acetyl-D-glucosamine <=> Protein histidine + N-Acetyl-D-glucosamine 6-phosphate (R05199, EC 2.7.1.193). Catalysed by sugar PTS system EIIA component: RN70_06750.
* Chitosan => D-Glucosaminide. Chitosan + H2O <=> D-Glucosaminide + Chitosan (R02833, EC 3.2.1.132). Catalysed by chitosanase: RN70_00920.
* N-Acetylmuramate => N-Acetylmuramic acid 6-phosphate. N-Acetylmuramate + Protein N(pi)-phospho-L-histidine <=> N-Acetylmuramic acid 6-phosphate + Protein histidine (R08559, EC 2.7.1.192). Catalysed by sugar PTS system EIIA component: RN70_06750.
* alpha-D-Glucose 6-phosphate <=> beta-D-Fructose 6-phosphate (R02740, EC 5.3.1.9). Catalysed by glucose-6-phosphate isomerase: RN70_09425.
* alpha-D-Glucose 6-phosphate <=> D-Fructose 6-phosphate (R13199, EC 5.3.1.9). Catalysed by glucose-6-phosphate isomerase: RN70_09425.
* D-Mannose => D-Mannose 6-phosphate. Protein N(pi)-phospho-L-histidine + D-Mannose <=> Protein histidine + D-Mannose 6-phosphate (R02630, EC 2.7.1.191). Catalysed by mannose PTS system EIIA component: RN70_01130; mannose PTS system EIIC component: RN70_01120; mannose PTS system EIID component: RN70_01125.
* D-Fructose => D-Fructose 6-phosphate. ATP + D-Fructose <=> ADP + D-Fructose 6-phosphate (R00760, EC 2.7.1.4). Catalysed by fructokinase: RN70_00470.
* D-Glucose => alpha-D-Glucose 6-phosphate. Protein N(pi)-phospho-L-histidine + D-Glucose <=> Protein histidine + alpha-D-Glucose 6-phosphate (R02738, EC 2.7.1.199). Catalysed by sugar PTS system EIIA component: RN70_06750; glucose PTS system EIICBA or EIICB component: RN70_01145, RN70_07305.

[Compounds on the reference map, across all species]
UDP-glucose; D-Glucose; UDP-N-acetyl-alpha-D-glucosamine; UDP-alpha-D-galactose; D-Fructose 6-phosphate; D-Fructose; GDP-mannose; D-Glucose 1-phosphate; CMP-N-acetylneuraminate; N-Acetyl-D-glucosamine; D-Mannose; UDP-glucuronate; D-Xylose; UDP-D-xylose; D-Glucuronate; UDP-N-acetyl-D-galactosamine; D-Arabinose; L-Arabinose; alpha-D-Glucose; N-Acetylneuraminate; D-Mannose 6-phosphate; GDP-L-fucose; D-Glucosamine; D-Galacturonate; D-Glucosamine 6-phosphate; N-Acetyl-D-glucosamine 6-phosphate; GDP-glucose; alpha-D-Galactose 1-phosphate; Chitin; ADP-glucose; CDP-glucose; UDP-D-galacturonate; D-Mannose 1-phosphate; N-Acetyl-D-mannosamine; alpha-D-Glucose 6-phosphate; Pectin; Chitosan; UDP-L-arabinose; GDP-D-mannuronate; alpha-D-Galactose; Ferricytochrome b5; Ferrocytochrome b5; L-Fucose; UDP-N-acetylmuramate; N-Acetyl-D-galactosamine; UDP-N-acetyl-D-mannosamine; CDP-4-dehydro-6-deoxy-D-glucose; GDP-4-dehydro-6-deoxy-D-mannose; UDP-apiose; Chitobiose; CDP-abequose; UDP-L-rhamnose; GDP-L-galactose; 1,4-beta-D-Xylan; Arabinan; N-Acetylmuramate; GDP-6-deoxy-D-talose; L-Fucose 1-phosphate; GDP-6-deoxy-D-mannose; N-Glycoloyl-neuraminate; CDP-3,6-dideoxy-D-glucose; CDP-3,6-dideoxy-D-mannose; CMP-N-glycoloylneuraminate; UDP-alpha-D-galactofuranose; beta-L-Arabinose 1-phosphate; 1-Phospho-alpha-D-galacturonate; UDP-4-dehydro-6-deoxy-D-glucose; N-Acetyl-D-mannosamine 6-phosphate; CDP-4-dehydro-3,6-dideoxy-D-glucose; N-Acetyl-alpha-D-glucosamine 1-phosphate; UDP-N-acetyl-2-amino-2-deoxy-D-glucuronate; UDP-2-acetamido-4-dehydro-2,6-dideoxyglucose; UDP-2-acetamido-4-amino-2,4,6-trideoxy-alpha-D-glucose; UDP-N-acetyl-3-(1-carboxyvinyl)-D-glucosamine; D-Glucuronate 1-phosphate; D-Glucosaminide; alpha-D-Glucosamine 1-phosphate; UDP-N-acetyl-D-mannosaminouronate; N-Acetylneuraminate 9-phosphate; D-Galactosamine 6-phosphate; UDP-6-sulfoquinovose; UDP-N-acetyl-D-galactosaminuronic acid; GDP-L-gulose; UDP-L-Ara4N; UDP-L-Ara4FN; UDP-L-Ara4O; Undecaprenyl phosphate alpha-L-Ara4FN; Undecaprenyl phosphate alpha-L-Ara4N; alpha-D-Arabinopyranose 1-phosphate; N-Acetylmuramic acid 6-phosphate; GDP-D-arabinopyranose; CDP-4-dehydro-3,6-dideoxy-D-glucose epimer; CDP-ascarylose; UDP-4-keto-rhamnose; N-Acetyl-alpha-D-galactosamine 1-phosphate; UDP-L-arabinofuranose; UDP-2,3-diacetamido-2,3-dideoxy-alpha-D-glucuronate; UDP-2,3-diacetamido-2,3-dideoxy-alpha-D-mannuronate; 1,6-Anhydro-N-acetyl-beta-muramate; UDP-2-acetamido-2,6-dideoxy-beta-L-arabino-hexos-4-ulose; UDP-4-amino-4,6-dideoxy-N-acetyl-beta-L-altrosamine; UDP-2,4-bis(acetamido)-2,4,6-trideoxy-beta-L-altropyranose; 2,4-Bis(acetamido)-2,4,6-trideoxy-beta-L-altropyranose; Pseudaminic acid; CMP-pseudaminic acid; UDP-N,N'-diacetylbacillosamine; UDP-2-acetamido-3-amino-2,3-dideoxy-alpha-D-glucuronate; UDP-2-acetamido-2-deoxy-alpha-D-ribo-hex-3-uluronate; N,N'-Diacetyllegionaminate; CMP-N,N'-diacetyllegionaminate; 2,4-Diacetamido-2,4,6-trideoxy-D-mannopyranose; GDP-4-amino-4,6-dideoxy-alpha-D-mannose; GDP-4-acetamido-4,6-dideoxy-alpha-D-mannose; 3-Deoxy-D-glycero-D-galacto-non-2-ulopyranosonate; N-Acetylmuramic acid alpha-1-phosphate; 3-Deoxy-D-glycero-D-galacto-non-2-ulopyranosonate 9-phosphate; CMP-3-deoxy-D-glycero-D-galacto-non-2-ulopyranosonate; alpha-D-Galactosamine 1-phosphate; UDP-N-acetyl-alpha-D-xylosamine

[Modules complete in this genome]
* UDP-Glc biosynthesis, Glc => UDP-Glc (M00549)
* UDP-Gal biosynthesis, Gal => UDP-Gal (M00554)
* UDP-GlcNAc biosynthesis, prokaryotes, Fru-6P => UDP-GlcNAc (M00909)
* UDP-MurNAc biosynthesis, Fru-6P => UDP-MurNAc (M00995)

[Related pathways]
* Glycolysis / Gluconeogenesis; Pentose and glucuronate interconversions; Fructose and mannose metabolism; Galactose metabolism; Ascorbate and aldarate metabolism; Starch and sucrose metabolism; Peptidoglycan biosynthesis
